A6IC29
Organism: Rattus norvegicus (translated from human by orthology)
Evidence: text mining, prediction, high-throughput screens or automatic expansion of pathway diagrams; not curated as such by hand
Identifier: A6IC29

Text-mined or predicted regulation:
Transcription factors without a cited paper, each regulates transcription of A6IC29: A6JCE7, Clock [ReMap, DoRothEA confidence D]